Signaling by Receptor Tyrosine Kinases

Organism: Drosophila melanogaster
Source: Reactome R-DME-9006934

Inferred computationally, by protein orthology, from the curated human pathway; names of forms and residue numbers follow that pathway's proteins.

Part of: Signaling Pathways
Contains the pathways:
- Signaling by ERBB4
- Signaling by SCF-KIT
- Signaling by NTRKs
- Signaling by Insulin receptor
- Signaling by Type 1 Insulin-like Growth Factor 1 Receptor (IGF1R)
- Signaling by ALK
- Signaling by EGFR
- Signaling by PDGF
- Signaling by ERBB2
- Signaling by VEGF
- Signaling by FGFR

References, PMID: 20602996, 17496910, 16260143, 15520807, 17604717

Participating genes (sub-pathways included) (176): 14-3-3zeta, 5082, 9172, AP-1-2beta, AP-2alpha, AP-2mu, AP-2sigma, Abi, Akt, C3G, CG13398, CG14207, CG18095, CG31960, CG32055, CG5114, CG8031, CG8407, CG9297, CG9701, Cbl, Cdc37, Cdc42, Chc, Chd3, Clc, Col4a1, CrebB, Crk, Csk, Cul5, Cyfip, Dsor1, ERR, Egfr, EndoA, Eps-15, Fili, Fur1, HDAC1, HDAC3, HSPC300, Hem, Hrs, Hsp83, IRSp53, InR, JIL-1, Kal1, Lar, Lk6, Lst8, MAPk-Ak2, Mi-2, Mkp3, Mp, Nct, Nedd4, Nos, Pak, Pak3, Pdk1, Pgant1, Pi3K21B, Pi3K92E, Pkc53E, Pkc98E, Pkcdelta, Pp2A-29B, Prm, Psn, Ptp52F, Ptp61F, Ptpmeg, Pvf1, Pvr, Q9VPU1, Rac1, Raf, Rap1, Ras85D, Rgl, Rho1, Rok, RpL40, RpS27A, RtGEF, S6kII, SCAR, STUB1, Shc, Sin1, Sk1, Sos, Spred, Spt, Sry-alpha, Stam, Stat92E, Su(dx), TpnC25D, TpnC4, TpnC41C, TpnC47D, TpnC73F, Tsp, Ubi-p5E, Ubi-p63E, Usp8, Vav, Vha100-1, Vha100-2, Vha100-3, Vha100-4, Vha100-5, Vha13, Vha14-1, Vha16-1, Vha26, Vha36-1, Vha44, Vha55, Vha68-2, VhaAC39-1, VhaAC39-2, VhaAC45, VhaM9.7-a, VhaM9.7-b, VhaM9.7-c, VhaM9.7-d, VhaPPA1-1, VhaSFD, Wwox, aPKC, alpha-Cat, aph-1, arm, azot, bnl, btl, chico, cindr, cue, dia, dos, drk, eg, elgi, gukh, htl, inaC, kni, knrl, lbk, lqf, ltl, mTor, mts, nab, nej, p120ctn, p130CAS, p38a, p38b, p38c, pen-2, rictor, rl, sl, sls, sr, sty, trbl, vap, vn, yki